FMN biosynthesis in Francisella tularensis subsp. tularensis SCHU S4

Class: Cofactor biosynthesis. Proteins placed by automatic annotation (unreviewed entries).

Sub-pathway: FMN from riboflavin (ATP route)
Step 1 of 1: riboflavin kinase (EC 2.7.1.26); FAD synthase (EC 2.7.7.2). Genes: ribF (FTT_0916c, Q5NGC9)
  riboflavin + ATP = FMN + ADP + H(+) [RHEA:14357]
  FMN + ATP + H(+) = FAD + diphosphate [RHEA:17237]
